# Protein biosynthesis > ribosome biogenesis > large ribosomal subunit (LSU) > LSU proteome > component RPL19

Organism: Phyllostachys edulis
Source: MapMan bin assignment (PLAZA 5.0)

Genes assigned to this bin (3):
- PH02Gene26495
- PH02Gene17961
- PH02Gene43828

Identifier: 17.1.2.1.20
Parent bin: Protein biosynthesis > ribosome biogenesis > large ribosomal subunit (LSU) > LSU proteome
